# RNA processing > RNA 5'-end capping > CBP80-CBP20 mRNA Cap-Binding complex (CBC) > component CBP20

Organism: Vanilla planifolia
Source: MapMan bin assignment (PLAZA 5.0)

Genes assigned to this bin (1):
- HPP92_007900

Identifier: 16.1.3.2
Parent bin: RNA processing > RNA 5'-end capping > CBP80-CBP20 mRNA Cap-Binding complex (CBC)
